Organism: Pseudocercospora fuligena. Proteins placed by automatic annotation (unreviewed entries).

Sub-pathway: L-homocysteine from S-adenosyl-L-homocysteine
Step 1 of 1: adenosylhomocysteinase (EC 3.13.2.1). Genes: HII31_02264 (A0A8H6RUP1)
  S-adenosyl-L-homocysteine + H2O = L-homocysteine + adenosine [RHEA:21708]

Pathway: L-homocysteine biosynthesis (amino-acid biosynthesis) in Pseudocercospora fuligena.
